Dimethylallyl diphosphate biosynthesis in Eudyptula minor

Class: Isoprenoid biosynthesis. Proteins placed by automatic annotation (unreviewed entries).

Sub-pathway: dimethylallyl diphosphate from isopentenyl diphosphate
Step 1 of 1: isopentenyl-diphosphate Delta-isomerase (EC 5.3.3.2). Genes: IDI1 (FQV19_0005393, A0A8J4J028)
  isopentenyl diphosphate = dimethylallyl diphosphate [RHEA:23284]
